Organism: Teichococcus oryzae. Proteins placed by automatic annotation (unreviewed entries).

Sub-pathway: L-tryptophan from chorismate
Step 1 of 5: anthranilate synthase (EC 4.1.3.27). Genes: F0Q34_11325 (A0A5B2TGU0)
  chorismate + L-glutamine = anthranilate + pyruvate + L-glutamate + H(+) [RHEA:21732]
Step 2 of 5: anthranilate phosphoribosyltransferase (EC 2.4.2.18). Genes: trpD (F0Q34_05215, A0A5B2TM28)
  N-(5-phospho-beta-D-ribosyl)anthranilate + diphosphate = 5-phospho-alpha-D-ribose 1-diphosphate + anthranilate [RHEA:11768]
Step 3 of 5: phosphoribosylanthranilate isomerase (EC 5.3.1.24). Genes: trpF (F0Q34_07200, A0A5B2TIK5)
  N-(5-phospho-beta-D-ribosyl)anthranilate = 1-(2-carboxyphenylamino)-1-deoxy-D-ribulose 5-phosphate [RHEA:21540]
Step 4 of 5: indole-3-glycerol-phosphate synthase (EC 4.1.1.48). Genes: trpC (F0Q34_05210, A0A5B2TN98)
  1-(2-carboxyphenylamino)-1-deoxy-D-ribulose 5-phosphate + H(+) = (1S,2R)-1-C-(indol-3-yl)glycerol 3-phosphate + CO2 + H2O [RHEA:23476]
Step 5 of 5: tryptophan synthase (EC 4.2.1.20). Genes: trpA (F0Q34_06820, A0A5B2THV3), trpB (F0Q34_06815, A0A5B2TI17)
  (1S,2R)-1-C-(indol-3-yl)glycerol 3-phosphate + L-serine = D-glyceraldehyde 3-phosphate + L-tryptophan + H2O [RHEA:10532]

Pathway: L-tryptophan biosynthesis (amino-acid biosynthesis) in Teichococcus oryzae.
